Organism: Antarcticimicrobium sediminis. Proteins placed by automatic annotation (unreviewed entries).

Sub-pathway: betaine aldehyde from choline (cytochrome c reductase route)
Step 1 of 1: choline dehydrogenase (EC 1.1.99.1). Genes: betA (E1B25_10615, A0A4R5ET51)
  choline + A = betaine aldehyde + AH2 [RHEA:17433]

Sub-pathway: betaine from betaine aldehyde
Step 1 of 1: betaine-aldehyde dehydrogenase (EC 1.2.1.8). Genes: betB (E1B25_10620, A0A4R5ET05)
  betaine aldehyde + NAD(+) + H2O = glycine betaine + NADH + 2 H(+) [RHEA:15305]

Not placed at a step:
Other members. Genes: betI (E1B25_03240, A0A4R5F1C0)

Pathway: betaine biosynthesis via choline pathway (amine and polyamine biosynthesis) in Antarcticimicrobium sediminis.
